# Sulfur metabolism - Parazoarcus communis
KEGG pathway acom00920
Organism: Parazoarcus communis (Prokaryotes > Bacteria > Betaproteobacteria > Parazoarcus)
Projected from a reference pathway through KEGG orthologs, so not all of it need apply to this organism.
Class: Metabolism > Energy metabolism

Sulfur is an essential element for life and the metabolism of organic sulfur compounds plays an important role in the global sulfur cycle. Sulfur occurs in various oxidation states ranging from +6 in sulfate to -2 in sulfide (H2S). Sulfate reduction can occur in both an energy consuming assimilatory pathway and an energy producing dissimilatory pathway. The assimilatory pathway, which is found in a wide range of organisms, produces reduced sulfur compounds for the biosynthesis of S-containing amino acids and does not lead to direct excretion of sulfide. In the dissimilatory pathway, which is restricted to obligatory anaerobic bacterial and archaeal lineages, sulfate (or sulfur) is the terminal electron acceptor of the respiratory chain producing large quantities of inorganic sulfide. Both pathways start from the activation of sulfate by reaction with ATP to form adenylyl sulfate (APS). In the assimilatory pathway APS is converted to 3'-phosphoadenylyl sulfate (PAPS) and then reduced to sulfite, and sulfite is further reduced to sulfide by the assimilatory sulfite reductase. In the dissimilatory pathway APS is directly reduced to sulfite, and sulfite is further reduced to sulfide by the dissimilatory sulfite reductase. The capacity for oxidation of sulfur is quite widespread among bacteria and archaea, comprising phototrophs and chemolithoautotrophs. The SOX (sulfur-oxidation) system is a well-known sulfur oxidation pathway and is found in both photosynthetic and non-photosynthetic sulfur-oxidizing bacteria. Green sulfur bacteria and purple sulfur bacteria carry out anoxygenic photosynthesis with reduced sulfur compounds such as sulfide and elemental sulfur, as well as thiosulfate (in some species with the SOX system), as the electron donor for photoautotrophic growth. In some chemolithoautotrophic sulfur oxidizers (such as Thiobacillus denitrificans), it has been suggested that dissimilatory sulfur reduction enzymes operate in the reverse direction, forming a sulfur oxidation pathway from sulfite to APS and then to sulfate.

Assimilatory sulfate reduction, sulfate => H2S (module M00176, partly present)
1) Sulfate <=> Adenylyl sulfate. ATP + Sulfate <=> Diphosphate + Adenylyl sulfate (R00529, EC 2.7.7.4). Catalysed by bifunctional enzyme CysN/CysC: CEW83_08505; sulfate adenylyltransferase subunit 1: CEW83_12040; sulfate adenylyltransferase subunit 2: CEW83_08500, CEW83_12030.
2) Adenylyl sulfate => 3'-Phosphoadenylyl sulfate. ATP + Adenylyl sulfate <=> ADP + 3'-Phosphoadenylyl sulfate (R00509, EC 2.7.1.25). Catalysed by bifunctional enzyme CysN/CysC: CEW83_08505.
3) 3'-Phosphoadenylyl sulfate => Sulfite. Thioredoxin + 3'-Phosphoadenylyl sulfate <=> Thioredoxin disulfide + Sulfite + Adenosine 3',5'-bisphosphate (R02021, EC 1.8.4.8). Catalysed by phosphoadenosine phosphosulfate reductase: CEW83_12025.
4) Sulfite <=> Hydrogen sulfide. Hydrogen sulfide + 3 NADP+ + 3 H2O <=> Sulfite + 3 NADPH + 3 H+ (R00858, EC 1.8.1.2). Catalysed by sulfite reductase (NADPH) hemoprotein beta-component: CEW83_12015.

Further reactions
- Thiosulfate => Sulfate. Thiosulfate + 5 H2O + 8 Ferricytochrome c <=> 2 Sulfate + 8 Ferrocytochrome c + 10 H+ (R10151). Catalysed by L-cysteine S-thiosulfotransferase: soxA (CEW83_09810); L-cysteine S-thiosulfotransferase: soxX (CEW83_09805); S-sulfosulfanyl-L-cysteine sulfohydrolase: soxB (CEW83_09800); sulfane dehydrogenase subunit SoxC: soxC (CEW83_09830); sulfur-oxidizing protein SoxY: CEW83_09565, soxY (CEW83_09820); sulfur-oxidizing protein SoxZ: soxZ (CEW83_09815).
- Sulfate <=> Adenylyl sulfate. ADP + Sulfate <=> Orthophosphate + Adenylyl sulfate (R00530, EC 2.7.7.5). Catalysed by sulfate adenylyltransferase (ADP) / ATP adenylyltransferase: CEW83_07915.

Other genes on the map
- CEW83_09825: cytochrome

Modules complete in this genome
- Cysteine biosynthesis, serine => cysteine (M00021)
- Sulfur oxidation, SOX system, thiosulfate => sulfate (M00595)
